Tyrosine metabolism in Gardnerella kenyensis
Subsystem of 2026100.4 (emmamglass/bacterialvaginosis_interactions), a genome-scale metabolic model of Gardnerella kenyensis. It holds 3 reactions and 4 genes.
The model file names no subsystems; reactions are grouped by the subsystem or pathway that their identifiers have in BiGG, VMH, KEGG or MetaCyc, so a group may be only a fragment of its pathway.
Gene identifiers with a prefix, such as tee:Tel_09965, appear to be sequence matches in KEGG and can belong to other species.

reaction | equation | compartment | EC | gene rule | PMID
rxn02397_c: 3-(4-Hydroxyphenyl)pyruvate keto-enol-isomerase | p-hydroxyphenylpyruvate -> 4-Hydroxy-enol-phenylpyruvate | cytosol | 5.3.2.1 | tee:Tel_09965 | -
rxn38318_c: 3,4-Dihydroxyphenylglycolaldehyde Reductase | 3,4-Dihydroxymandelaldehyde + NADH + H+ <-> 3,4-Dihydroxyphenylethyleneglycol + NAD | cytosol | 1.1.1.1 | gva:HMPREF0424_0254 or gvg:HMPREF0421_20841 | -
rxn00801_c: 3-Fumarylpyruvate Fumarylhydrolase | 3-Fumarylpyruvate + H2O -> Pyruvate + H+ + Fumarate | cytosol | 3.7.1.-, 3.7.1.20, 3.7.1.5 | gur:Gura_3666 | -